Gluconeogenesis in Enterococcus plantarum

Class: Carbohydrate biosynthesis. Proteins placed by automatic annotation (unreviewed entries).

Member: fructose-bisphosphatase (EC 3.1.3.11). Genes: fbp (CI088_08265, A0A2W3Z1K2)
  beta-D-fructose 1,6-bisphosphate + H2O = beta-D-fructose 6-phosphate + phosphate [RHEA:11064]
Member: glucose-6-phosphate isomerase (EC 5.3.1.9). Genes: pgi (CI088_14460, A0A2W4BCH1)
  alpha-D-glucose 6-phosphate = beta-D-fructose 6-phosphate [RHEA:11816]
Member: triose-phosphate isomerase (EC 5.3.1.1). Genes: tpiA (CI088_07350, A0A2W4BCI1)
  D-glyceraldehyde 3-phosphate = dihydroxyacetone phosphate [RHEA:18585]
Member: L-serine ammonia-lyase (EC 4.3.1.17). Genes: sdaAB (CI088_03100, A0A2W3ZGK0)
  L-serine = pyruvate + NH4(+) [RHEA:19169]
